Arginine and proline metabolism in Aquiflexum balticum DSM 16537
Subsystem of EMBL GEMs Aquiflexum balticum DSM 16537, a genome-scale metabolic model of Aquiflexum balticum DSM 16537. It holds 25 reactions and 26 genes.
The model file names no subsystems; reactions are grouped by the subsystem or pathway that their identifiers have in BiGG, VMH, KEGG or MetaCyc, so a group may be only a fragment of its pathway.

1. Acetylornithine deacetylase (ACODA), EC 3.5.1.16
   N2-Acetyl-L-ornithine + H2O -> Acetate + Ornithine  (cytosol)
   Genes: WP_084121289.1

2. Ornithine carbamoyltransferase (OCBT), EC 2.1.3.3
   Carbamoyl phosphate + Ornithine <-> L-Citrulline + H+ + Phosphate  (cytosol)
   Genes: WP_084121292.1

3. Argininosuccinate synthase (ARGSS), EC 6.3.4.5
   L-Aspartate + ATP + L-Citrulline -> AMP + N(omega)-(L-Arginino)succinate + H+ + Diphosphate  (cytosol)
   Genes: WP_084123550.1

4. Argininosuccinate lyase (ARGSL), EC 4.3.2.1
   N(omega)-(L-Arginino)succinate <-> L-Arginine + Fumarate  (cytosol)
   Genes: WP_084121288.1

5. Arginine decarboxylase (ARGDC), EC 4.1.1.19
   L-Arginine + H+ -> Agmatine + CO2  (cytosol)
   Genes: WP_084123114.1

6. Agmatinase (AGMT), EC 3.5.3.11
   Agmatine + H2O -> Putrescine + Urea  (cytosol)
   Genes: WP_084121939.1

7. Putrescine Transaminase (PTRCTA), EC 2.6.1.82
   2-Oxoglutarate + Putrescine -> 4-Aminobutanal + L-Glutamate  (cytosol)
   Genes: WP_084119565.1 or WP_084122491.1

8. Aminobutyraldehyde dehydrogenase (ABUTD), EC 1.2.1.3
   4-Aminobutanal + H2O + Nicotinamide adenine dinucleotide -> 4-Aminobutanoate + 2 H+ + Nicotinamide adenine dinucleotide - reduced  (cytosol)
   Genes: WP_084118929.1 or WP_084122871.1

9. 4-aminobutyrate transaminase (ABTA), EC 2.6.1.19
   4-Aminobutanoate + 2-Oxoglutarate -> L-Glutamate + Succinic semialdehyde  (cytosol)
   Genes: WP_084119565.1

10. N-acetylglutamate synthase (ACGS), EC 2.3.1.1
   Acetyl-CoA + L-Glutamate -> N-Acetyl-L-glutamate + Coenzyme A + H+  (cytosol)
   Genes: WP_084123358.1

11. Acetylglutamate kinase (ACGK), EC 2.7.2.8
   N-Acetyl-L-glutamate + ATP -> N-Acetyl-L-glutamyl 5-phosphate + ADP  (cytosol)
   Genes: WP_084118787.1 or WP_084121290.1

12. N-acetyl-g-glutamyl-phosphate reductase (AGPR), EC 1.2.1.38
   N-Acetyl-L-glutamate 5-semialdehyde + Nicotinamide adenine dinucleotide phosphate + Phosphate <-> N-Acetyl-L-glutamyl 5-phosphate + H+ + Nicotinamide adenine dinucleotide phosphate - reduced  (cytosol)
   Genes: WP_084121294.1 or WP_084123357.1

13. Acetylornithine transaminase (ACOTA), EC 2.6.1.11
   N2-Acetyl-L-ornithine + 2-Oxoglutarate <-> N-Acetyl-L-glutamate 5-semialdehyde + L-Glutamate  (cytosol)
   Genes: WP_084118788.1 or WP_084121293.1 or WP_084122491.1

14. N-acetylornithine deacetylase (NACODA)
   N-Acetyl-L-glutamate 5-semialdehyde + H2O -> Acetate + L-Glutamate 5-semialdehyde  (cytosol)
   Genes: WP_084121289.1

15. L-glutamate 5-semialdehyde dehydratase (spontaneous) (G5SADs)
   L-Glutamate 5-semialdehyde -> 1-Pyrroline-5-carboxylate + H+ + H2O  (cytosol)
   Genes: none (spontaneous)

16. 1-pyrroline-5-carboxylate dehydrogenase (P5CD), EC 1.5.1.12
   1-Pyrroline-5-carboxylate + 2 H2O + Nicotinamide adenine dinucleotide -> L-Glutamate + H+ + Nicotinamide adenine dinucleotide - reduced  (cytosol)
   Genes: WP_084118798.1 or WP_084120244.1

17. Glutamate 5-kinase (GLU5K), EC 2.7.2.11
   ATP + L-Glutamate -> ADP + L-Glutamate 5-phosphate  (cytosol)
   Genes: WP_084121138.1

18. Glutamate-5-semialdehyde dehydrogenase (G5SD), EC 1.2.1.41
   L-Glutamate 5-phosphate + H+ + Nicotinamide adenine dinucleotide phosphate - reduced -> L-Glutamate 5-semialdehyde + Nicotinamide adenine dinucleotide phosphate + Phosphate  (cytosol)
   Genes: WP_084121137.1

19. Glutamate 5 semialdehyde dehydrogenase (G5SD2), EC 1.2.1.41
   L-Glutamate 5-phosphate + H+ + Nicotinamide adenine dinucleotide - reduced -> L-Glutamate 5-semialdehyde + Nicotinamide adenine dinucleotide + Phosphate  (cytosol)
   Genes: WP_084121137.1

20. Pyrroline-5-carboxylate reductase (P5CR), EC 1.5.1.2
   1-Pyrroline-5-carboxylate + 2 H+ + Nicotinamide adenine dinucleotide phosphate - reduced -> Nicotinamide adenine dinucleotide phosphate + L-Proline  (cytosol)
   Genes: WP_084120921.1

21. Proline dehydrogenase (PROD2), EC 1.5.99.8
   Flavin adenine dinucleotide oxidized + L-Proline -> 1-Pyrroline-5-carboxylate + Flavin adenine dinucleotide reduced + H+  (cytosol)
   Genes: WP_084118798.1

22. Succinate-semialdehyde dehydrogenase (NAD) (SSALx), EC 1.2.1.24
   H2O + Nicotinamide adenine dinucleotide + Succinic semialdehyde -> 2 H+ + Nicotinamide adenine dinucleotide - reduced + Succinate  (cytosol)
   Genes: WP_084118400.1 or WP_084122871.1

23. Succinate-semialdehyde dehydrogenase (NADP) (SSALy), EC 1.2.1.79
   H2O + Nicotinamide adenine dinucleotide phosphate + Succinic semialdehyde -> 2 H+ + Nicotinamide adenine dinucleotide phosphate - reduced + Succinate  (cytosol)
   Genes: WP_084118400.1 or WP_084122871.1

24. Ornithine transaminase (ORNTA), EC 2.6.1.13
   2-Oxoglutarate + Ornithine -> L-Glutamate + L-Glutamate 5-semialdehyde  (cytosol)
   Genes: WP_084118788.1 or WP_084120255.1 or WP_084122491.1

25. Carbamoyl-phosphate synthase (glutamine-hydrolysing) (CBPS), EC 6.3.5.5
   2 ATP + L-Glutamine + H2O + Bicarbonate -> 2 ADP + Carbamoyl phosphate + L-Glutamate + 2 H+ + Phosphate  (cytosol)
   Genes: WP_084118496.1 or WP_084118726.1 or (WP_084118496.1 and WP_084118726.1)